L-serine biosynthesis in Kushneria konosiri

Class: Amino-acid biosynthesis. Proteins placed by automatic annotation (unreviewed entries).

Sub-pathway: L-serine from 3-phospho-D-glycerate
Step 1 of 3: phosphoglycerate dehydrogenase (EC 1.1.1.95); 2-oxoglutarate reductase (EC 1.1.1.399). Genes: B9G99_07140 (A0A2Z2H717)
  (2R)-3-phosphoglycerate + NAD(+) = 3-phosphooxypyruvate + NADH + H(+) [RHEA:12641]
  (R)-2-hydroxyglutarate + NAD(+) = 2-oxoglutarate + NADH + H(+) [RHEA:49612]
Step 2 of 3: phosphoserine transaminase (EC 2.6.1.52). Genes: serC (B9G99_16060, A0A2Z2H9R1)
  O-phospho-L-serine + 2-oxoglutarate = 3-phosphooxypyruvate + L-glutamate [RHEA:14329]
  4-(phosphooxy)-L-threonine + 2-oxoglutarate = (R)-3-hydroxy-2-oxo-4-phosphooxybutanoate + L-glutamate [RHEA:16573]
Step 3 of 3: phosphoserine phosphatase (EC 3.1.3.3). Genes: B9G99_01195 (A0A2Z2H3A0)
  O-phospho-L-serine + H2O = L-serine + phosphate [RHEA:21208]
  O-phospho-D-serine + H2O = D-serine + phosphate [RHEA:24873]
